Streptomyces actuosus ATCC 25421
================================

Carbohydrate-active enzymes of this genome, by CAZy family (locus or protein name [GenBank protein]).
Taxonomy ID: 1885
Lineage: cellular organisms; Bacteria; Bacillati; Actinomycetota; Actinomycetes; Kitasatosporales; Streptomycetaceae; Streptomyces
Glycoside Hydrolases (GH) in 159 proteins; GlycosylTransferases (GT) in 65 proteins; Polysaccharide Lyases (PL) in 11 proteins; Carbohydrate Esterases (CE) in 17 proteins; Auxiliary Activitys (AA) in 7 proteins; Carbohydrate-Binding Modules (CBM) in 88 proteins

GH1
  DMT42_14800 [AWT43464.1]
  DMT42_12995 [AWT43146.1]
  DMT42_35445 [AWT47032.1]
  DMT42_31815 [AWT46430.1]
GH2
  DMT42_30260 [AWT46158.1]
  DMT42_33510 [AWT46719.1]
  DMT42_34890 [AWT46939.1]
  DMT42_35855 [AWT47099.1]
  DMT42_01600 [AWT41151.1]
GH2+CBMnc+GH2
  DMT42_31135 [AWT47869.1]
GH3
  DMT42_14500 [AWT43408.1]
  DMT42_26090 [AWT45409.1]
  DMT42_10695 [AWT42743.1]
GH3+CBM2
  DMT42_28820 [AWT45896.1]
GH3+CBM6
  DMT42_28305 [AWT45809.1]
GH4
  DMT42_13880 [AWT43305.1]
  DMT42_32015 [AWT46466.1]
GH5
  DMT42_33560 [AWT46729.1]
  DMT42_35700 [AWT47960.1]
GH5+CBM2
  DMT42_17410 [AWT43919.1]
  DMT42_29510 [AWT46021.1]
GH5+CBM46
  DMT42_32545 [AWT47895.1]
GH6
  DMT42_01290 [AWT41094.1]
  DMT42_14975 [AWT43493.1]
  DMT42_06200 [AWT47483.1]
  DMT42_01295 [AWT41095.1]
GH6+CBM3
  DMT42_28815 [AWT45895.1]
GH10
  DMT42_23255 [AWT44919.1]
GH10+CBM13
  DMT42_29380 [AWT45997.1]
GH10+CBM2
  DMT42_10720 [AWT42747.1]
  DMT42_23585 [AWT44980.1]
GH11+CBM2
  DMT42_02005 [AWT41213.1]
GH12
  DMT42_28340 [AWT45815.1]
GH12+CBM2
  DMT42_28825 [AWT45897.1]
GH13
  DMT42_11325 [AWT42855.1]
  DMT42_11315 [AWT42854.1]
  DMT42_03790 [AWT41519.1]
  DMT42_09010 [AWT42441.1]
  DMT42_02575 [AWT41307.1]
  DMT42_27055 [AWT45582.1]
  DMT42_03355 [AWT41439.1]
  DMT42_27050 (TreS) [AWT45581.1]
  DMT42_04995 [AWT41726.1]
  DMT42_29935 (TreY) [AWT46100.1]
  DMT42_02580 (TreS) [AWT41308.1]
GH13+CBM25+CBM20
  DMT42_36865 [AWT47275.1]
GH13+CBM41+CBM41+CBM48+GH13
  DMT42_11300 [AWT42851.1]
GH15
  DMT42_04115 [AWT41571.1]
  DMT42_08020 [AWT42265.1]
  DMT42_01525 [AWT41136.1]
  DMT42_08350 [AWT42326.1]
  DMT42_01420 [AWT47385.1]
  DMT42_01535 [AWT41138.1]
  DMT42_32865 [AWT47899.1]
GH16
  DMT42_00590 [AWT40984.1]
GH16+CBM13
  DMT42_34745 [AWT46912.1]
GH16+CBM6
  DMT42_31985 [AWT46460.1]
GH18
  DMT42_22685 [AWT44820.1]
  DMT42_12875 [AWT43125.1]
GH18+CBM5
  DMT42_36715 [AWT47248.1]
  DMT42_06160 [AWT41930.1]
GH20
  DMT42_24190 [AWT45082.1]
  DMT42_01885 [AWT41195.1]
  DMT42_15430 [AWT43572.1]
  DMT42_14675 [AWT43440.1]
GH23
  DMT42_18365 [AWT44086.1]
GH25
  DMT42_27215 [AWT45612.1]
  DMT42_26395 [AWT45465.1]
GH27+CBM13
  DMT42_01310 [AWT41098.1]
GH27+CBM51
  DMT42_04430 [AWT41625.1]
GH30
  DMT42_15045 [AWT43507.1]
GH30+CBM13
  DMT42_27600 [AWT45684.1]
GH31
  DMT42_05895 [AWT41882.1]
  DMT42_35465 [AWT47036.1]
GH31+CBM51
  DMT42_35570 [AWT47054.1]
GH32
  DMT42_02460 [AWT41286.1]
GH32+CBM38+GH32
  DMT42_03425 [AWT41452.1]
GH35
  DMT42_10055 [AWT42625.1]
GH36
  DMT42_35850 [AWT47964.1]
GH38
  DMT42_33570 [AWT46731.1]
GH39
  DMT42_07755 [AWT42218.1]
GH42
  DMT42_28330 [AWT45813.1]
  DMT42_03680 [AWT47435.1]
GH43
  DMT42_12530 [AWT47571.1]
  DMT42_30180 [AWT46144.1]
  DMT42_12505 [AWT43062.1]
  DMT42_00800 [AWT41014.1]
GH43+CBM13
  DMT42_30185 [AWT46145.1]
GH43+CBM91
  DMT42_32550 [AWT46561.1]
  DMT42_08700 [AWT42384.1]
  DMT42_01305 [AWT41097.1]
  DMT42_37190 [AWT47330.1]
GH43+GH43
  DMT42_08645 [AWT42374.1]
GH46
  DMT42_02225 [AWT41244.1]
  DMT42_10105 [AWT42635.1]
GH51
  DMT42_12525 [AWT43066.1]
  DMT42_06930 [AWT42066.1]
GH54+CBM42
  DMT42_01780 [AWT41180.1]
GH63
  DMT42_12830 [AWT43117.1]
GH64
  DMT42_02420 [AWT41278.1]
  DMT42_25925 [AWT45379.1]
GH65
  DMT42_03265 [AWT47428.1]
GH74+CBM2
  DMT42_31565 [AWT46391.1]
GH75
  DMT42_03475 [AWT41462.1]
  DMT42_31590 [AWT46396.1]
GH77
  DMT42_13825 (MalQ) [AWT43294.1]
GH85
  DMT42_33565 [AWT46730.1]
GH92
  DMT42_33515 [AWT46720.1]
  DMT42_29555 [AWT46030.1]
GH95
  DMT42_28335 [AWT45814.1]
GH99
  DMT42_31755 [AWT47880.1]
GH114
  DMT42_10945 [AWT42787.1]
GH115
  DMT42_23250 [AWT44918.1]
GH135
  DMT42_10950 [AWT42788.1]
GH146+CBMnc
  DMT42_01775 [AWT41179.1]
GH154
  DMT42_02265 [AWT41251.1]
GH171
  DMT42_07530 [AWT42179.1]
GH176
  DMT42_12835 [AWT43118.1]
  DMT42_28985 [AWT47833.1]
GH178
  DMT42_12030 [AWT42981.1]
GH184
  DMT42_25515 [AWT47786.1]
GHnc
  DMT42_09380 [AWT42506.1]
  DMT42_08200 [AWT42296.1]
  DMT42_22835 [AWT44849.1]
  DMT42_25735 [AWT45348.1]
  DMT42_23910 [AWT45037.1]
  DMT42_12090 [AWT42993.1]
  DMT42_14290 [AWT43373.1]
  DMT42_24995 [AWT47778.1]
GHnc+CBM50
  DMT42_16270 [AWT43717.1]
  DMT42_07925 [AWT42247.1]
  DMT42_33485 [AWT46714.1]
GT1
  DMT42_30000 [AWT46111.1]
  DMT42_35085 [AWT47947.1]
GT2
  DMT42_24700 [AWT45172.1]
  DMT42_06060 [AWT41911.1]
  DMT42_24690 [AWT45170.1]
  DMT42_25275 [AWT45270.1]
  DMT42_15640 [AWT43607.1]
  DMT42_24300 [AWT45103.1]
  DMT42_30475 [AWT46197.1]
  DMT42_06915 [AWT42063.1]
  DMT42_30505 [AWT46201.1]
  DMT42_13435 [AWT43221.1]
  DMT42_04555 [AWT41648.1]
  DMT42_21255 [AWT44573.1]
  DMT42_31770 [AWT46425.1]
  DMT42_30435 [AWT46190.1]
  DMT42_14965 [AWT43491.1]
  DMT42_07735 [AWT42214.1]
  DMT42_19060 [AWT44202.1]
  DMT42_32780 [AWT46600.1]
  DMT42_15945 [AWT43659.1]
  DMT42_03965 [AWT41547.1]
  DMT42_13430 [AWT43220.1]
GT4
  DMT42_18020 (MshA) [AWT44025.1]
  DMT42_14250 [AWT43365.1]
  DMT42_08045 [AWT42269.1]
  DMT42_14275 [AWT43370.1]
  DMT42_13440 [AWT43222.1]
  DMT42_06540 [AWT42001.1]
  DMT42_10675 [AWT42739.1]
  DMT42_09685 [AWT42558.1]
  DMT42_30455 [AWT46194.1]
  DMT42_12040 [AWT42983.1]
  DMT42_25720 [AWT45346.1]
  DMT42_33500 [AWT46717.1]
  DMT42_32840 [AWT46612.1]
  DMT42_10960 [AWT42789.1]
  DMT42_31875 [AWT47886.1]
GT9
  DMT42_02330 [AWT41261.1]
  DMT42_30445 [AWT46192.1]
  DMT42_30470 [AWT46196.1]
GT20
  DMT42_17680 [AWT43967.1]
GT25+GH53
  DMT42_30210 [AWT46150.1]
GT27
  DMT42_00405 [AWT47360.1]
GT28
  DMT42_10410 (MurG) [AWT42691.1]
GT35
  DMT42_27060 [AWT45583.1]
GT39
  DMT42_16630 [AWT43782.1]
GT51
  DMT42_15150 [AWT43526.1]
  DMT42_25050 [AWT45227.1]
  DMT42_21395 [AWT44592.1]
  DMT42_19510 [AWT44281.1]
GT81
  DMT42_17675 [AWT47651.1]
GT87+GT87
  DMT42_12100 [AWT42994.1]
GT119
  DMT42_13500 [AWT43234.1]
  DMT42_19895 [AWT44346.1]
  DMT42_26470 [AWT45479.1]
GT121
  DMT42_14260 [AWT43367.1]
GTnc
  DMT42_21620 [AWT44632.1]
  DMT42_32440 [AWT46540.1]
  DMT42_15880 [AWT43647.1]
  DMT42_07740 [AWT42215.1]
  DMT42_30450 [AWT46193.1]
  DMT42_24475 [AWT47763.1]
PL1
  DMT42_01050 [AWT41055.1]
  DMT42_08680 [AWT42381.1]
PL1+CE8
  DMT42_18230 [AWT44062.1]
PL3
  DMT42_08640 [AWT42373.1]
  DMT42_04655 [AWT41663.1]
PL4
  DMT42_30190 [AWT46146.1]
PL8
  DMT42_10045 [AWT42623.1]
PL11
  DMT42_34350 [AWT46851.1]
PL26
  DMT42_06610 [AWT42014.1]
PL42
  DMT42_34610 [AWT46891.1]
CE1
  DMT42_15540 [AWT43590.1]
CE1+CBM2
  DMT42_04650 [AWT41662.1]
CE4
  DMT42_30895 [AWT46269.1]
  DMT42_33640 [AWT46744.1]
CE4+CBM2
  DMT42_02000 [AWT47398.1]
CE4+GT2
  DMT42_22695 [AWT44822.1]
  DMT42_15520 [AWT43587.1]
CE7
  DMT42_03560 [AWT41479.1]
CE8
  DMT42_08670 [AWT42379.1]
  DMT42_08675 [AWT42380.1]
CE9
  DMT42_17705 (NagA) [AWT43972.1]
CE12
  DMT42_30195 [AWT46147.1]
  DMT42_08685 [AWT42382.1]
CE14
  DMT42_24665 (McA) [AWT45165.1]
  DMT42_25440 (MshB) [AWT45299.1]
CEnc+CBM2
  DMT42_01315 [AWT41099.1]
AA10
  DMT42_14945 [AWT43488.1]
  DMT42_00915 [AWT47373.1]
  DMT42_29825 [AWT46080.1]
  DMT42_07800 [AWT42226.1]
AA10+CBM2
  DMT42_29550 [AWT46029.1]
  DMT42_28810 [AWT45894.1]
AA10+CBM5
  DMT42_36710 [AWT47247.1]
CBM2
  DMT42_01650 [AWT41158.1]
  DMT42_30300 [AWT46165.1]
CBM2+GH18
  DMT42_14805 [AWT43465.1]
  DMT42_26665 [AWT45513.1]
CBM2+GH48
  DMT42_31570 [AWT46392.1]
CBM2+GH5
  DMT42_01655 [AWT41159.1]
CBM2+GH6
  DMT42_31575 [AWT46393.1]
CBM3+GHnc
  DMT42_01880 [AWT47395.1]
CBM4+GH9
  DMT42_34895 [AWT46940.1]
CBM6
  DMT42_31695 [AWT46412.1]
  DMT42_00570 [AWT40980.1]
CBM11+GH3
  DMT42_27605 [AWT45685.1]
CBM12
  DMT42_22295 [AWT44750.1]
  DMT42_22310 [AWT44753.1]
  DMT42_20345 [AWT44419.1]
CBM12+GH19
  DMT42_00960 [AWT41039.1]
CBM13
  DMT42_35705 [AWT47075.1]
CBM13+GH62
  DMT42_29385 [AWT47840.1]
CBM16+GH18
  DMT42_24855 [AWT45199.1]
  DMT42_28265 [AWT45801.1]
  DMT42_32020 [AWT46467.1]
CBM20+CBM20
  DMT42_36860 [AWT47274.1]
CBM25+CBM25+GH13
  DMT42_01645 [AWT41157.1]
CBM32
  DMT42_00575 (fragment) [AWT40981.1]
CBM32+CBM32+CBM32+GH87
  DMT42_03810 [AWT41523.1]
CBM32+CBM32+GH16
  DMT42_31820 [AWT46431.1]
CBM32+CBM32+GH55
  DMT42_01975 [AWT41208.1]
CBM32+GH158+CBM32
  DMT42_01980 [AWT41209.1]
CBM32+GH92+CBMnc
  DMT42_29565 [AWT46032.1]
CBM35
  DMT42_17715 [AWT43974.1]
CBM35+PL9
  DMT42_20400 [AWT44429.1]
CBM48+GH13
  DMT42_27040 [AWT45579.1]
  DMT42_27110 (GlgX) [AWT45593.1]
  DMT42_29900 (TreZ) [AWT46093.1]
  DMT42_29940 (GlgX) [AWT46101.1]
  DMT42_02560 (GlgX) [AWT47411.1]
  DMT42_02590 [AWT41310.1]
CBM50
  DMT42_16275 [AWT43718.1]
  DMT42_32520 [AWT46556.1]
CBM61+GH53
  DMT42_03675 [AWT41501.1]
CBMnc
  DMT42_34870 [AWT46935.1]
  DMT42_36925 [AWT47285.1]
  DMT42_34915 [AWT46944.1]
  DMT42_16080 [AWT43684.1]
  DMT42_01940 [AWT41203.1]